One subsystem of 2585119.3 (emmamglass/ProbioticsAndWomensHealth), a genome-scale metabolic model of Alistipes dispar: 68 reactions and 58 genes.
The model file names no subsystems; reactions are grouped by the subsystem or pathway that their identifiers have in BiGG, VMH, KEGG or MetaCyc, so a group may be only a fragment of its pathway.
Identifiers like ada:A5CPEGH6_08850 are KEGG genes, often of other species, which seem to stand in for this genome's matching genes.

- ATP + AMP + H+ <-> 2 ADP in the cytosol. Adenylokinase (EC 2.7.4.3), encoded by ada:A5CPEGH6_08850.
- GTP + ATP <-> Guanosine 5'-triphosphate,3'-diphosphate + AMP + 2 H+ in the cytosol. Gtp Diphosphokinase (EC 2.7.6.5), encoded by ada:A5CPEGH6_00080 or ada:A5CPEGH6_14400.
- H2O + Guanosine 5'-triphosphate,3'-diphosphate -> Phosphate + H+ + Guanosine 3',5'-bis(diphosphate) in the cytosol. Guanosine-5'-Triphosphate,3'-Diphosphate Pyrophosphatase (EC 3.6.1.11, 3.6.1.40), encoded by tid:Thein_0147 or tav:G4V39_10830 or top:TOPB45_0837.
- Guanosine 3',5'-bis(diphosphate) + H2O -> GDP + PPi in the cytosol. Guanosine-3',5'-bis(diphosphate) 3'-pyrophosphohydrolase (EC 3.1.7.2), encoded by ada:A5CPEGH6_00080 or ada:A5CPEGH6_14400.
- GDP + trdrd <-> dGDP + H2O + trdox in the cytosol. 2'-Deoxyguanosine 5'-diphosphate:oxidized-thioredoxin (EC 1.17.4.1), encoded by ada:A5CPEGH6_09430 or mrb:Mrub_0968.
- dGMP + ATP + H+ <-> ADP + dGDP in the cytosol. Dgmp Phosphotransferase (EC 2.7.4.12, 2.7.4.8), encoded by ada:A5CPEGH6_23940.
- Phosphoenolpyruvate + H+ + dGDP <-> Pyruvate + dGTP in the cytosol. dATP:pyruvate O2-phosphotransferase (EC 2.7.1.40), encoded by ada:A5CPEGH6_05350.
- GDP + Phosphoenolpyruvate + H+ <-> Pyruvate + GTP in the cytosol. GTP:pyruvate 2-O-phosphotransferase (EC 2.7.1.40), encoded by ada:A5CPEGH6_05350.
- Phosphoenolpyruvate + H+ + dADP <-> Pyruvate + dATP in the cytosol. dATP:pyruvate 2-O-phosphotransferase (EC 2.7.1.40), encoded by ada:A5CPEGH6_05350.
- dGTP + H2O -> PPi + 2 H+ + dGMP in the cytosol. 2'-Deoxyguanosine 5'-triphosphate diphosphohydrolase (EC 3.6.1.-, 3.6.1.19), encoded by pbq:C3V37_07720 or ada:A5CPEGH6_22530 or ada:A5CPEGH6_12210.
- H2O + dGMP -> Deoxyguanosine + Phosphate in the cytosol. 2'-Deoxyguanosine 5'-monophosphate phosphohydrolase (EC 3.1.3.5), encoded by ada:A5CPEGH6_08930 or ada:A5CPEGH6_14240.
- ADP + trdrd <-> H2O + dADP + trdox in the cytosol. 2'-Deoxyadenosine 5'-diphosphate:oxidized-thioredoxin (EC 1.17.4.1), encoded by ada:A5CPEGH6_09430 or mrb:Mrub_0968.
- ATP + H+ + dAMP <-> dADP + ADP in the cytosol. Atp:Damp Phosphotransferase (EC 2.7.4.11, 2.7.4.3), encoded by ada:A5CPEGH6_08850.
- APS + PPi -> Sulfate + ATP in the cytosol. Sulfate Adenylyltransferase (EC 2.7.7.4), encoded by tmo:TMO_0687 or rpa:RPA0753 or nja:NSJP_1464 or pmob:HG718_01310 or aol:S58_11700 or apai:APAC_2597.
- ATP + APS <-> 3-phosphoadenylylsulfate + ADP + H+ in the cytosol. Adenylylsulfate Kinase (EC 2.7.1.25), encoded by tmo:TMO_0687 or rpa:RPA0753 or nja:NSJP_1464 or pmob:HG718_01310 or aol:S58_11700.
- H2O + L-Glutamine + PRPP -> 5-Phosphoribosylamine + PPi + L-Glutamate + H+ in the cytosol. Glutamine Ribosylpyrophosphate 5-Phosphate Amidotransferase (EC 2.4.2.14), encoded by ada:A5CPEGH6_17680.
- ATP + Glycine + 5-Phosphoribosylamine -> ADP + Phosphate + H+ + GAR in the cytosol. Phosphoribosylglycinamide Synthetase (EC 6.3.4.13), encoded by ada:A5CPEGH6_17730.
- 10-Formyltetrahydrofolate + GAR <-> H+ + Tetrahydrofolate + N-Formyl-GAR in the cytosol. Phosphoribosylglycinamide Formyltransferase (EC 2.1.2.2), encoded by ada:A5CPEGH6_17700 or ada:A5CPEGH6_21680.
- 10-Formyltetrahydrofolate + AICAR <-> FAICAR + Tetrahydrofolate in the cytosol. 10-Formyltetrahydrofolate:5'-phosphoribosyl-5-amino-4- (EC 2.1.2.3), encoded by ada:A5CPEGH6_17720.
- FAICAR -> H2O + IMP in the cytosol. IMP 1,2-hydrolase (decyclizing) (EC 2.1.2.3, 3.5.4.10), encoded by ada:A5CPEGH6_17720.
- GTP + L-Aspartate + IMP -> Adenylosuccinate + Phosphate + GDP + 2 H+ in the cytosol. ADENYLOSUCCINATE-SYNTHASE-RXN (EC 6.3.4.4), encoded by ada:A5CPEGH6_20050.
- Adenylosuccinate <-> AMP + Fumarate in the cytosol. 6-N-(1,2-dicarboxyethyl)AMP AMP-lyase (EC 4.3.2.2), encoded by ada:A5CPEGH6_07840.
- SAICAR <-> Fumarate + AICAR in the cytosol. 6-N-(1,2-Dicarboxyethyl)Amp Amp-Lyase (EC 4.3.2.2), encoded by ada:A5CPEGH6_07840.
- H2O + IMP <-> Inosine + Phosphate in the cytosol. 5'-AMP nucleotidase (EC 3.1.3.5, 3.1.3.99), encoded by ada:A5CPEGH6_08930 or ada:A5CPEGH6_14240.
- H2O + Inosine <-> HYXN + beta-D-Ribofuranose in the cytosol. Inosinase (EC 3.2.2.1, 3.2.2.2), encoded by ada:A5CPEGH6_10740.
- HYXN + PRPP -> IMP + PPi + H+ in the cytosol. Hypoxanthine Phosphoribosyltransferase (EC 2.4.2.8), encoded by ada:A5CPEGH6_05400.
- H2O + NAD + IMP <-> NADH + H+ + XMP in the cytosol. IMP dehydrogenase (EC 1.1.1.205), encoded by ada:A5CPEGH6_02790 or mjh:JH146_0021.
- ATP + NH3 + XMP -> PPi + AMP + 3 H+ + GMP in the cytosol. Gmp Synthetase (EC 6.3.4.1, 6.3.5.2), encoded by ada:A5CPEGH6_02780.
- ATP + H+ + GMP <-> ADP + GDP in the cytosol. Guanylate Kinase (EC 2.7.4.8), encoded by ada:A5CPEGH6_23940.
- H2O + GMP <-> Guanosine + Phosphate in the cytosol. 5'-AMP nucleotidase (EC 3.1.3.5), encoded by ada:A5CPEGH6_08930 or ada:A5CPEGH6_14240.
- H2O + Guanosine <-> Guanine + beta-D-Ribofuranose in the cytosol. Guanosine ribohydrolase (EC 3.2.2.1), encoded by ada:A5CPEGH6_10740.
- Guanine + PRPP -> GMP + PPi + H+ in the cytosol. Diphosphate 5-Phospho-Alpha-D-Ribosyltransferase (EC 2.4.2.22, 2.4.2.7, 2.4.2.8), encoded by ada:A5CPEGH6_05400.
- ATP + Guanosine <-> ADP + H+ + GMP in the cytosol. ATP:guanosine 5'-phosphotransferase (EC 2.7.1.73), encoded by gah:GAH_00966.
- Guanine + deoxyribose-1-phosphate -> Phosphate + Deoxyguanosine in the cytosol. Deoxyguanosine:orthophosphate ribosyltransferase (EC 2.4.2.1, 2.4.2.4), encoded by ada:A5CPEGH6_18690.
- Guanine + Ribose 1-phosphate -> Phosphate + Guanosine in the cytosol. Purine Nucleoside Phosphorylase (EC 2.4.2.1, 2.4.2.15), encoded by ada:A5CPEGH6_18690.
- H2O + Adenosine <-> Adenine + beta-D-Ribofuranose in the cytosol. N-Ribosyladenine Ribohydrolase (EC 3.2.2.1, 3.2.2.7), encoded by ada:A5CPEGH6_10740.
- Adenine + PRPP -> PPi + AMP + H+ in the cytosol. ADENPRIBOSYLTRAN-RXN (EC 2.4.2.7, 2.4.2.8), encoded by ada:A5CPEGH6_05400.
- Phosphate + Adenosine <-> Adenine + Ribose 1-phosphate in the cytosol. Purine Nucleoside Phosphorylase (EC 2.4.2.1), encoded by ada:A5CPEGH6_18690.
- Adenine + deoxyribose-1-phosphate -> Phosphate + Deoxyadenosine in the cytosol. Deoxyadenosine:orthophosphate ribosyltransferase (EC 2.4.2.1), encoded by ada:A5CPEGH6_18690.
- Deoxyadenosine + ATP <-> dAMP + ADP + H+ in the cytosol. ATP:deoxyadenosine 5'-phosphotransferase (EC 2.7.1.76), encoded by ada:A5CPEGH6_05540.
- H2O + dAMP -> Phosphate + Deoxyadenosine in the cytosol. 2'-Deoxyadenosine 5'-monophosphate phosphohydrolase (EC 3.1.3.5), encoded by ada:A5CPEGH6_08930 or ada:A5CPEGH6_14240.
- HYXN + Ribose 1-phosphate -> Phosphate + Inosine in the cytosol. Inosine:Phosphate Alpha-D-Ribosyltransferase (EC 2.4.2.1, 2.4.2.15), encoded by ada:A5CPEGH6_18690.
- ATP + Inosine <-> ADP + H+ + IMP in the cytosol. Inosine Kinase (EC 2.7.1.73), encoded by gah:GAH_00966.
- XAN + Ribose 1-phosphate -> Phosphate + Xanthosine in the cytosol. Xanthosine:Orthophosphate Ribosyltransferase (EC 2.4.2.-, 2.4.2.1), encoded by ada:A5CPEGH6_18690.
- H2O + Xanthosine <-> D-Ribose + XAN in the cytosol. RXN0-363 (EC 3.2.2.1, 3.2.2.8), encoded by ada:A5CPEGH6_10740.
- XAN + PRPP -> XMP + PPi + H+ in the cytosol. Xmp:Pyrophosphate Phosphoribosyltransferase (EC 2.4.2.22, 2.4.2.8), encoded by ada:A5CPEGH6_05400.
- H2O + ATP + L-Glutamine + XMP -> PPi + AMP + L-Glutamate + 3 H+ + GMP in the cytosol. GMP synthase (EC 6.3.5.2), encoded by ada:A5CPEGH6_02780.
- H2O + XMP -> Xanthosine + Phosphate in the cytosol. Xanthosine 5'-Phosphate Phosphohydrolase (EC 3.1.3.5), encoded by ada:A5CPEGH6_08930 or ada:A5CPEGH6_14240.
- HYXN + deoxyribose-1-phosphate -> Deoxyinosine + Phosphate in the cytosol. Deoxyinosine:orthophosphate ribosyltransferase (EC 2.4.2.1, 2.4.2.4), encoded by ada:A5CPEGH6_18690.
- H2O + ATP + L-Glutamine + N-Formyl-GAR -> 5'-Phosphoribosylformylglycinamidine + ADP + Phosphate + L-Glutamate + H+ in the cytosol. Phosphoribosylformylglycinamidine Synthase (EC 6.3.5.3), encoded by ada:A5CPEGH6_17660.
- ATP + 5'-Phosphoribosylformylglycinamidine <-> AIR + ADP + Phosphate + H+ in the cytosol. Phosphoribosylformylglycinamidine Cyclo-Ligase (EC 6.3.3.1), encoded by ada:A5CPEGH6_17690.
- ATP + H2CO3 + AIR -> 5-phosphoribosyl-5-carboxyaminoimidazole + ADP + Phosphate + 2 H+ in the cytosol. 5-Amino-1-(5-Phospho-D-Ribosyl)Imidazole:Carbon-Dioxide Ligase (Adp-Forming) (EC 6.3.4.18), encoded by ada:A5CPEGH6_17650.
- ATP -> PPi + H+ + cAMP in the cytosol. Adenylate Cyclase, Nucleus (EC 4.6.1.1), encoded by lfs:HFV01_24045 or rga:RGR602_CH00817 or cyc:PCC7424_5004 or mic:Mic7113_4163 or bof:FQV39_14950 or sulr:B649_05835 or rca:Rcas_3177.
- cAMP + H2O -> AMP + H+ in the cytosol. Adenosine 3',5'-Phosphate 5'-Nucleotidohydrolase, Nucleus (EC 3.1.4.17, 3.1.4.53), encoded by gma:AciX8_3256 or cpra:CPter91_4614 or trs:Terro_3846 or lcp:LC55x_3264.
- GTP -> cGMP + PPi + H+ in the cytosol. Guanylate Cyclase, Nucleus (EC 4.6.1.1, 4.6.1.2), encoded by lfs:HFV01_24045 or rga:RGR602_CH00817 or cyc:PCC7424_5004 or mic:Mic7113_4163 or bof:FQV39_14950 or sulr:B649_05835 or rca:Rcas_3177.
- dITP + H2O -> dIMP + PPi + 2 H+ in the cytosol. 2'-Deoxyinosine-5'-triphosphate pyrophosphohydrolase (EC 3.6.1.-, 3.6.1.19), encoded by pbq:C3V37_07720 or ada:A5CPEGH6_22530 or ada:A5CPEGH6_12210.
- XTP + H2O -> PPi + 2 H+ + XMP in the cytosol. XTP pyrophosphohydrolase (EC 3.6.1.-, 3.6.1.19, 3.6.1.66), encoded by pbq:C3V37_07720 or ada:A5CPEGH6_22530 or ada:A5CPEGH6_12210.
- H2O + GTP -> PPi + 2 H+ + GMP in the cytosol. GTP diphosphohydrolase (diphosphate-forming) (EC 3.6.1.19, 3.6.1.8), encoded by pbq:C3V37_07720 or ada:A5CPEGH6_22530 or ada:A5CPEGH6_12210.
- H2O + ITP -> PPi + 2 H+ + IMP in the cytosol. Inosine 5'-triphosphate pyrophosphohydrolase (EC 3.6.1.-, 3.6.1.19, 3.6.1.8), encoded by pbq:C3V37_07720 or ada:A5CPEGH6_22530 or ada:A5CPEGH6_12210.
- ATP + APS -> AppppA + Sulfate + H+ in the cytosol. APS:ATP adenylyltransferase (EC 2.7.7.53), encoded by mdu:MDUV_43190.
- H2O + AppppA <-> ATP + AMP + H+ in the cytosol. P1,P4-Bis(5'-Adenosyl)-Tetraphosphate Adenylohydrolase (EC 3.6.1.17, 3.6.1.61), encoded by taq:TO73_2290.
- ATP + ADP -> Phosphate + H+ + AppppA in the cytosol. ADP:ATP adenylyltransferase (EC 2.7.7.53), encoded by mdu:MDUV_43190.
- H2O + ATP -> ADP + Phosphate + H+ in the cytosol. 3.6.4.9-RXN (EC 3.6.1.15, 3.6.1.3, 3.6.1.5), encoded by saf:SULAZ_1426 or chd:Calhy_0476 or ada:A5CPEGH6_22780.
- ADPribose + H2O -> AMP + 2 H+ + ribose-5-phosphate in the cytosol. Adp-Ribose Pyrophosphatase (EC 3.6.1.-, 3.6.1.13, 3.6.1.21), encoded by ash:AL1_13000.
- H2O + AMP -> Phosphate + Adenosine in the cytosol. 5'-Nucleotidase (EC 3.1.3.5), encoded by ada:A5CPEGH6_08930 or ada:A5CPEGH6_14240.
- Adenosine + ATP -> AMP + ADP + H+ in the cytosol. ADENOSINE-KINASE-RXN (EC 2.7.1.20, 2.7.1.74), encoded by ada:A5CPEGH6_05540.
- 5'-Phosphoribosyl-4-carboxy-5-aminoimidazole -> H+ + 5-phosphoribosyl-5-carboxyaminoimidazole in the cytosol. 5-carboxyamino-1-(5-phospho-D-ribosyl)imidazole carboxymutase (EC 5.4.99.18), encoded by ada:A5CPEGH6_17640.
- ATP + L-Aspartate + 5'-Phosphoribosyl-4-carboxy-5-aminoimidazole -> ADP + Phosphate + 2 H+ + SAICAR in the cytosol. Phosphoribosylaminoimidazole-Succinocarboxamide Synthetase (EC 6.3.2.6), encoded by ada:A5CPEGH6_17670.

Subsystem: Purine metabolism